Gut microbiome atlas model msp_1146: Citrate cycle (TCA cycle)
Organism: unclassified Clostridiales 1 (metagenomic species pangenome msp_1146)
9 reactions.
The model file names no subsystems; reactions are grouped by the subsystem or pathway that their identifiers have in BiGG, VMH, KEGG or MetaCyc, so a group may be only a fragment of its pathway.

1. Oxalosuccinate:NADP+ oxidoreductase (decarboxylating) (rxn00199), EC 1.1.1.42
   H+ + Oxalosuccinate -> CO2 + 2-Oxoglutarate  (cytosol)

2. 2-oxoglutarate:ferredoxin oxidoreductase (decarboxylating) (rxn14048), EC 1.2.7.3
   CoA + 2-Oxoglutarate + 2 Oxidizedferredoxin -> CO2 + 2 H+ + Succinyl-CoA + 2 Reducedferredoxin  (cytosol)

3. Pyruvate:carbon-dioxide ligase (ADP-forming) (rxn00250), EC 6.4.1.1
   ATP + Pyruvate + H2CO3 <-> ADP + Phosphate + Oxaloacetate + H+  (cytosol)

4. Citrate oxaloacetate-lyase ((pro-3S)-CH2COO- -> acetyl-CoA) (rxn00256), EC 2.3.3.1, 2.3.3.3, 4.1.3.7
   H2O + Acetyl-CoA + Oxaloacetate -> CoA + H+ + Citrate  (cytosol)

5. citrate hydro-lyase (rxn00974), EC 4.2.1.3, 4.2.1.4
   Citrate <-> H2O + cis-Aconitate  (cytosol)

6. isocitrate hydro-lyase (rxn01388), EC 4.2.1.3
   Isocitrate <-> H2O + cis-Aconitate  (cytosol)

7. (S)-Malate hydro-lyase (rxn00799), EC 4.2.1.2
   L-Malate <-> H2O + Fumarate  (cytosol)

8. Succinate:ubiquinone oxidoreductase (rxn06109), EC 1.3.5.1
   Succinate + Q <-> Fumarate + QH2  (cytosol)

9. Isocitrate:NADP+ oxidoreductase (decarboxylating) (rxn01387), EC 1.1.1.42
   NADPH + H+ + Oxalosuccinate -> NADP + Isocitrate  (cytosol)